Escherichia coli 4/4
====================

Carbohydrate-active enzymes of this genome, by CAZy family (locus or protein name [GenBank protein]).
Taxonomy ID: 562
Lineage: cellular organisms; Bacteria; Pseudomonadati; Pseudomonadota; Gammaproteobacteria; Enterobacterales; Enterobacteriaceae; Escherichia
Glycoside Hydrolases (GH) in 54 proteins; GlycosylTransferases (GT) in 48 proteins; Carbohydrate Esterases (CE) in 6 proteins; Carbohydrate-Binding Modules (CBM) in 9 proteins

GH1 (2): CRT43_17105 [AZH40336.1]; CRT43_22245 [AZH41262.1]
GH2 (3): CRT43_01985 (LacZ) [AZH37606.1]; CRT43_18755 [AZH40624.1]; CRT43_09285 [AZH38914.1]
GH3 (2): CRT43_06330 [AZH38404.1]; CRT43_12895 [AZH39560.1]
GH4 (2): CRT43_24810 [AZH41713.1]; CRT43_09910 [AZH39026.1]
GH8 (1): CRT43_21175 [AZH41064.1]
GH13 (4): CRT43_25520 (TreC) [AZH41847.1]; CRT43_21425 [AZH41110.1]; CRT43_11215 [AZH39268.1]; CRT43_08260 [AZH38734.1]
GH19 (1): CRT43_14730 [AZH39903.1]
GH23 (6): CRT43_26695 [AZH42046.1]; CRT43_14790 [AZH39915.1]; CRT43_15230 [AZH39998.1]; CRT43_17480 [AZH40406.1]; CRT43_07045 [AZH38528.1]; CRT43_05270 [AZH38205.1]
GH23+CBM50+CBM50 (1): CRT43_01205 [AZH37470.1]
GH24 (2): CRT43_11610 [AZH39342.1]; CRT43_07765 [AZH38652.1]
GH25 (1): CRT43_12735 [AZH39530.1]
GH31 (2): CRT43_21900 [AZH41200.1]; CRT43_00110 [AZH37264.1]
GH32 (1): CRT43_16375 [AZH40200.1]
GH33 (1): CRT43_03610 [AZH37899.1]
GH37 (2): CRT43_21100 (TreF) [AZH41052.1]; CRT43_07090 (TreA) [AZH38537.1]
GH38 (1): CRT43_03900 [AZH37954.1]
GH63 (1): CRT43_18775 [AZH40628.1]
GH65 (1): CRT43_08295 [AZH38741.1]
GH73 (1): CRT43_06200 (FlgJ) [AZH38378.1]
GH77 (1): CRT43_20510 [AZH40940.1]
GH102 (1): CRT43_16560 [AZH40236.1]
GH103 (1): CRT43_15885 [AZH40110.1]
GH104 (2): CRT43_06630 [AZH38459.1]; CRT43_23415 [AZH41466.1]
GH127 (1): CRT43_21505 [AZH41125.1]
GH186 (2): CRT43_06040 (MdoG) [AZH42093.1]; CRT43_08595 (MdoD) [AZH38797.1]
GHnc (6): CRT43_28400 [AZH42504.1]; CRT43_27880 [AZH42418.1]; CRT43_26890 [AZH42264.1]; CRT43_21420 [AZH41109.1]; CRT43_16625 [AZH40245.1]; CRT43_06280 [AZH38394.1]
GT2 (12): CRT43_21660 [AZH41153.1]; CRT43_12005 [AZH39405.1]; CRT43_12550 [AZH39494.1]; CRT43_05920 (PgaC) [AZH38326.1]; CRT43_18000 [AZH40484.1]; CRT43_12530 [AZH39490.1]; CRT43_26080 (fragment) [AZH41939.1]; CRT43_12410 [AZH39467.1]; CRT43_12435 [AZH39472.1]; CRT43_21185 (BcsA) [AZH41066.1]; CRT43_13560 [AZH39682.1]; CRT43_06045 [AZH38347.1]
GT2+GT25 (1): CRT43_01365 [AZH37501.1]
GT4 (6): CRT43_12415 [AZH39468.1]; CRT43_12505 (WcaI) [AZH39485.1]; CRT43_12430 [AZH39471.1]; CRT43_12475 (WcaL) [AZH39479.1]; CRT43_21735 [AZH41168.1]; CRT43_21720 [AZH41165.1]
GT5 (1): CRT43_20575 [AZH40953.1]
GT8 (2): CRT43_21710 [AZH41163.1]; CRT43_21715 [AZH41164.1]
GT9 (4): CRT43_21695 [AZH41160.1]; CRT43_21740 [AZH41169.1]; CRT43_21680 [AZH41157.1]; CRT43_21685 [AZH41158.1]
GT19 (1): CRT43_01055 [AZH37447.1]
GT20 (1): CRT43_10755 [AZH39184.1]
GT26 (1): CRT43_22605 [AZH41322.1]
GT28 (1): CRT43_00520 (MurG) [AZH37344.1]
GT30 (1): CRT43_21745 [AZH41170.1]
GT35 (2): CRT43_20570 [AZH40952.1]; CRT43_20515 [AZH40941.1]
GT45 (1): CRT43_18015 [AZH40486.1]
GT51 (4): CRT43_19405 [AZH40742.1]; CRT43_15060 [AZH39965.1]; CRT43_20380 [AZH40919.1]; CRT43_00870 (MrcB) [AZH37412.1]
GT56 (1): CRT43_22595 [AZH41320.1]
GT73 (1): CRT43_21700 [AZH41161.1]
GT83 (1): CRT43_13575 [AZH39685.1]
GT107+GT107 (1): CRT43_17985 [AZH40481.1]
GT119 (2): CRT43_00515 [AZH37343.1]; CRT43_03390 [AZH37863.1]
GT120 (1): CRT43_22600 [AZH41321.1]
GT121 (1): CRT43_21690 [AZH41159.1]
GTnc (1): CRT43_12540 (WcaC) [AZH39492.1]
CE4+GH153 (1): CRT43_05925 (PgaB) [AZH38327.1]
CE8 (1): CRT43_04130 [AZH37990.1]
CE9 (2): CRT43_19050 (NagA) [AZH40676.1]; CRT43_03585 [AZH37894.1]
CE11 (1): CRT43_00550 (LpxC) [AZH37350.1]
CEnc (1): CRT43_26235 [AZH41962.1]
CBM5+CBM5+CBM5+CBM5+CBM5+GH18 (1): CRT43_20100 [AZH40865.1]
CBM34+GH13 (1): CRT43_02240 [AZH37652.1]
CBM48+GH13 (2): CRT43_20585 [AZH40955.1]; CRT43_20590 [AZH40956.1]
CBM50 (4): CRT43_10555 [AZH39148.1]; CRT43_16225 [AZH40171.1]; CRT43_15690 [AZH40076.1]; CRT43_16915 [AZH40298.1]